# Phytohormone action > abscisic acid > perception and signalling

Organism: Eragrostis curvula
Source: MapMan bin assignment (PLAZA 5.0)

Phytohormone action > abscisic acid > perception and signalling > receptor activities (17):
EJB05_24935, EJB05_41263, EJB05_10407, EJB05_39418, EJB05_41275, EJB05_32980, EJB05_23988, EJB05_25115, EJB05_13694, EJB05_56931, EJB05_40706, EJB05_13743, EJB05_40745, EJB05_16070, EJB05_55643, EJB05_36651, EJB05_56642

Phytohormone action > abscisic acid > perception and signalling > signal transducer (AIP2) (1):
EJB05_43154

Phytohormone action > abscisic acid > perception and signalling > signal transducer (KEG) (1):
EJB05_35405

Phytohormone action > abscisic acid > perception and signalling > signal transducer (SDIR1) (1):
EJB05_07197

Phytohormone action > abscisic acid > perception and signalling > perception modulator (ABAR) (2):
EJB05_56744, EJB05_58096

Phytohormone action > abscisic acid > perception and signalling > perception modulator (SOAR) (2):
EJB05_15573, EJB05_15572

Identifier: 11.1.2
Parent bin: Phytohormone action > abscisic acid
Child terms with annotated genes: Phytohormone action > abscisic acid > perception and signalling > receptor activities (17); Phytohormone action > abscisic acid > perception and signalling > signal transducer (AIP2) (1); Phytohormone action > abscisic acid > perception and signalling > signal transducer (KEG) (1); Phytohormone action > abscisic acid > perception and signalling > signal transducer (SDIR1) (1); Phytohormone action > abscisic acid > perception and signalling > perception modulator (ABAR) (2); Phytohormone action > abscisic acid > perception and signalling > perception modulator (SOAR) (2)
